# Integrin signaling - Drosophila grimshawi
KEGG pathway dgr04518
Organism: Drosophila grimshawi (Eukaryotes > Animals > Insects > Diptera)
Genes are placed on KEGG's reference pathway by orthology. The organism may not use every step.

Interactions and regulation (reference wiring, genes placed by orthology):
* Key: -> activation, -| inhibition, => induced expression, =| repressed expression, --- binding, -+- dissociation, ..> indirect effect, -/- lost interaction, ... state change.
* jbug/cher -> 6557270 [ACTB_G1] group (6557270 [ACTB_G1], 6560454 [ACTB_G1], 6560673 [ACTB_G1], 6563632 [ACTB_G1], 6564311 [ACTB_G1], 6566198 [ACTB_G1])
* rhea -> 6557270 [ACTB_G1] group
* Pax -> 6557270 [ACTB_G1] group
* Vinc -> 6557270 [ACTB_G1] group
* the complex of parvin + stck + Ilk -> 6557270 [ACTB_G1] group
* Ilk -| 6568581 [GSK3B] (phosphorylation)
* Ilk -> Akt (phosphorylation)
* Akt -> Tor (phosphorylation)
* 6568581 [GSK3B] -| arm (phosphorylation)
* arm -> 6564908 [CCND2] (indirect effect)
* Actn -> 6557270 [ACTB_G1] group
* Rac1 group (Rac1, Rac2, RhoL, Mtl) -> 6557270 [ACTB_G1] group (indirect effect)
* Cdc42 -> 6557270 [ACTB_G1] group (indirect effect)
* 6565570 [IGF1] -> Egfr group (Egfr, Pvr, 6563200 [IGF1R], 6567180 [IGF1R])
* Egfr group --- dock
* dock --- stck
* Fak -> Pi3K21B/Pi3K92E
* Pi3K21B/Pi3K92E -> Akt (indirect effect)
* Src64B -> Pi3K21B/Pi3K92E

Genes:
* vkg (6561569): collagen alpha-1(IV) chain [K06237]
* Col4a1 (6561570): collagen alpha-1(IV) chain [K06237]
* wb (6562217): laminin subunit alpha-1 isoform X2 [K05637]
* LanA (6556915): laminin subunit alpha [K06240]
* LanB1 (6562896): laminin subunit beta-1 [K05636]
* LanB2 (6557539): laminin subunit gamma-1 [K05635]
* 116805222: cartilage oligomeric matrix protein-like [K04659]
* 6562489: uncharacterized protein LOC6562489 [K04659]
* Hml (6558716): hemocytin [K03900]
* jbug (6560786): filamin-C isoform X3 [K04437]
* cher (6569882): filamin-A isoform X1 [K04437]
* rhea (6556627): talin-2 isoform X3 [K06271]
* Pax (6566991): leupaxin isoform X1 [K05760]
* Vinc (6565360): vinculin isoform X1 [K05700]
* Actn (6566381): alpha-actinin, sarcomeric isoform X1 [K05699]
* Fit1 (6556459): unc-112-related protein [K17083]
* 6557303: unc-112-related protein [K17083]
* parvin (6569229): beta-parvin [K06275]
* Ilk (6557157): integrin-linked protein kinase [K06272; EC 2.7.11.1]
* stck (6568389): LIM and senescent cell antigen-like-containing domain protein 1 isoform X1 [K23354]
* 6557270: actin, larval muscle [K05692]
* 6560454: actin-5C [K05692]
* 6560673: actin-57B [K05692]
* 6563632: actin, indirect flight muscle [K05692]
* 6564311: actin-87E [K05692]
* 6566198: actin-5C [K05692]
* Rac1 (6556711): ras-related protein Rac1 [K04392]
* Rac2 (6557280): ras-related protein Rac2 [K04392]
* RhoL (6563965): ras-like GTP-binding protein RhoL [K04392]
* Mtl (6567644): ras-related C3 botulinum toxin substrate 1 [K04392]
* Cdc42 (6564863): cdc42 homolog [K04393]
* 6568581: glycogen synthase kinase-3 [K03083; EC 2.7.11.26]
* arm (6569289): armadillo segment polarity protein isoform X1 [K02105]
* 6564908: G1/S-specific cyclin-D2 [K10151]
* Akt (6564024): RAC serine/threonine-protein kinase [K04456; EC 2.7.11.1]
* Tor (6562099): serine/threonine-protein kinase Tor [K07203; EC 2.7.11.1]
* Fak (6560353): focal adhesion kinase 1 isoform X2 [K05725; EC 2.7.10.2]
* Src64B (6557856): tyrosine-protein kinase Src64B [K05704; EC 2.7.10.2]
* Pi3K92E (6568649): phosphatidylinositol 4,5-bisphosphate 3-kinase catalytic subunit delta isoform [K00922; EC 2.7.1.153]
* Pi3K21B (6562048): phosphatidylinositol 3-kinase regulatory subunit gamma [K02649]
* 6565570: insulin-like growth factor I [K05459]
* Egfr (6560193): epidermal growth factor receptor [K04361; EC 2.7.10.1]
* 6563200: insulin-like receptor isoform X1 [K05087; EC 2.7.10.1]
* 6567180: atrial natriuretic peptide receptor 1 [K05087; EC 2.7.10.1]
* Pvr (6561707): platelet-derived growth factor receptor alpha isoform X1 [K05096; EC 2.7.10.1]
* dock (6562323): cytoplasmic protein NCK1 [K19862]
